Pathway: Valine, leucine and isoleucine biosynthesis - Polynucleobacter paludilacus
KEGG pathway ppal00290
Organism: Polynucleobacter paludilacus (Prokaryotes > Bacteria > Betaproteobacteria > Polynucleobacter)
Projected from a reference pathway through KEGG orthologs, so not all of it need apply to this organism.
Class: Metabolism > Amino acid metabolism

[Valine/isoleucine biosynthesis, pyruvate => valine / 2-oxobutanoate => isoleucine (module M00019, complete in this genome)]
1. Pyruvate => (S)-2-Acetolactate. (S)-2-Acetolactate + CO2 <=> 2 Pyruvate (R00226, EC 2.2.1.6). Catalysed by acetolactate synthase I/II/III large subunit: AOC06_05595; acetolactate synthase I/III small subunit: ilvN (AOC06_05590).
2. (S)-2-Acetolactate <=> 3-Hydroxy-3-methyl-2-oxobutanoic acid (R05071, EC 1.1.1.86). Catalysed by ketol-acid reductoisomerase: ilvC (AOC06_05585).
3. 3-Hydroxy-3-methyl-2-oxobutanoic acid <=> (R)-2,3-Dihydroxy-3-methylbutanoate. (R)-2,3-Dihydroxy-3-methylbutanoate + NADP+ <=> 3-Hydroxy-3-methyl-2-oxobutanoic acid + NADPH + H+ (R04440, EC 1.1.1.86). Catalysed by ketol-acid reductoisomerase: ilvC.
Alternative to steps 2-3: (S)-2-Acetolactate => (R)-2,3-Dihydroxy-3-methylbutanoate. (R)-2,3-Dihydroxy-3-methylbutanoate + NADP+ <=> (S)-2-Acetolactate + NADPH + H+ (R04439, EC 1.1.1.86). Catalysed by ketol-acid reductoisomerase: ilvC.
4. (R)-2,3-Dihydroxy-3-methylbutanoate => 3-Methyl-2-oxobutanoic acid. (R)-2,3-Dihydroxy-3-methylbutanoate <=> 3-Methyl-2-oxobutanoic acid + H2O (R04441, EC 4.2.1.9). Catalysed by dihydroxy-acid dehydratase: ilvD (AOC06_02605).
5. 3-Methyl-2-oxobutanoic acid => L-Valine. L-Valine + 2-Oxoglutarate <=> 3-Methyl-2-oxobutanoic acid + L-Glutamate (R01214, EC 2.6.1.42). Catalysed by branched-chain amino acid aminotransferase: AOC06_07540.
6. New starting compound: 2-Oxobutanoate => (S)-2-Aceto-2-hydroxybutanoate. Pyruvate + 2-Oxobutanoate <=> (S)-2-Aceto-2-hydroxybutanoate + CO2 (R08648, EC 2.2.1.6). Catalysed by acetolactate synthase I/II/III large subunit: AOC06_05595; acetolactate synthase I/III small subunit: ilvN.
7. (S)-2-Aceto-2-hydroxybutanoate <=> (R)-3-Hydroxy-3-methyl-2-oxopentanoate (R05069, EC 1.1.1.86). Catalysed by ketol-acid reductoisomerase: ilvC.
8. (R)-3-Hydroxy-3-methyl-2-oxopentanoate <=> (R)-2,3-Dihydroxy-3-methylpentanoate. (R)-2,3-Dihydroxy-3-methylpentanoate + NADP+ <=> (R)-3-Hydroxy-3-methyl-2-oxopentanoate + NADPH + H+ (R05068, EC 1.1.1.86). Catalysed by ketol-acid reductoisomerase: ilvC.
9. (R)-2,3-Dihydroxy-3-methylpentanoate => (S)-3-Methyl-2-oxopentanoic acid. (R)-2,3-Dihydroxy-3-methylpentanoate <=> (S)-3-Methyl-2-oxopentanoic acid + H2O (R05070, EC 4.2.1.9). Catalysed by dihydroxy-acid dehydratase: ilvD.
10. (S)-3-Methyl-2-oxopentanoic acid => L-Isoleucine. L-Isoleucine + 2-Oxoglutarate <=> (S)-3-Methyl-2-oxopentanoic acid + L-Glutamate (R02199, EC 2.6.1.42). Catalysed by branched-chain amino acid aminotransferase: AOC06_07540.

[Leucine biosynthesis, 2-oxoisovalerate => 2-oxoisocaproate (module M00432, complete in this genome)]
1. 3-Methyl-2-oxobutanoic acid + Acetyl-CoA => alpha-Isopropylmalate. alpha-Isopropylmalate + CoA <=> Acetyl-CoA + 3-Methyl-2-oxobutanoic acid + H2O (R01213, EC 2.3.3.13). Catalysed by 2-isopropylmalate synthase: AOC06_05570.
2. alpha-Isopropylmalate <=> (2R,3S)-3-Isopropylmalate. alpha-Isopropylmalate <=> 2-Isopropylmaleate + H2O (R03968, EC 4.2.1.33). Catalysed by 3-isopropylmalate/(R)-2-methylmalate dehydratase large subunit: leuC (AOC06_04245); 3-isopropylmalate/(R)-2-methylmalate dehydratase small subunit: leuD (AOC06_04255). Then: (2R,3S)-3-Isopropylmalate <=> 2-Isopropylmaleate + H2O (R04001, EC 4.2.1.33). Catalysed by 3-isopropylmalate/(R)-2-methylmalate dehydratase large subunit: leuC; 3-isopropylmalate/(R)-2-methylmalate dehydratase small subunit: leuD.
3. (2R,3S)-3-Isopropylmalate => 4-Methyl-2-oxopentanoate. (2R,3S)-3-Isopropylmalate + NAD+ <=> (2S)-2-Isopropyl-3-oxosuccinate + NADH + H+ (R04426, EC 1.1.1.85). Catalysed by 3-isopropylmalate dehydrogenase: leuB (AOC06_04260). Then: 4-Methyl-2-oxopentanoate + CO2 <=> (2S)-2-Isopropyl-3-oxosuccinate (R01652). Non-enzymatic.

[Isoleucine biosynthesis, pyruvate => 2-oxobutanoate (module M00535, partly present)]
1. Pyruvate => (R)-2-Methylmalate. Reaction R07399. No gene is listed for this step.
2. (R)-2-Methylmalate => 2-Methylmaleate. (R)-2-Methylmalate <=> 2-Methylmaleate + H2O (R03896, EC 4.2.1.35). Catalysed by 3-isopropylmalate/(R)-2-methylmalate dehydratase large subunit: leuC; 3-isopropylmalate/(R)-2-methylmalate dehydratase small subunit: leuD.
3. 2-Methylmaleate => D-erythro-3-Methylmalate. 2-Methylmaleate + H2O <=> D-erythro-3-Methylmalate (R03898, EC 4.2.1.35). Catalysed by 3-isopropylmalate/(R)-2-methylmalate dehydratase large subunit: leuC; 3-isopropylmalate/(R)-2-methylmalate dehydratase small subunit: leuD.
4. D-erythro-3-Methylmalate => 2-Oxobutanoate. 2-Oxobutanoate + CO2 + NADH + H+ <=> D-erythro-3-Methylmalate + NAD+ (R00994, EC 1.1.1.85). Catalysed by 3-isopropylmalate dehydrogenase: leuB.

[Further reactions]
L-Threonine => 2-Oxobutanoate. L-Threonine <=> 2-Oxobutanoate + Ammonia (R00996, EC 4.3.1.19). Catalysed by threonine dehydratase: ilvA (AOC06_07875).
3-Methyl-2-oxobutanoic acid <=> L-Valine. L-Valine + Pyruvate <=> 3-Methyl-2-oxobutanoic acid + L-Alanine (R01215, EC 2.6.1.66). Catalysed by alanine-synthesizing transaminase: AOC06_06155.
L-Leucine <=> 4-Methyl-2-oxopentanoate. L-Leucine + 2-Oxoglutarate <=> 4-Methyl-2-oxopentanoate + L-Glutamate (R01090, EC 2.6.1.42). Catalysed by branched-chain amino acid aminotransferase: AOC06_07540.

[Modules complete in this genome]
Valine/isoleucine biosynthesis, pyruvate => valine / 2-oxobutanoate => isoleucine (M00019)
Isoleucine biosynthesis, threonine => 2-oxobutanoate => isoleucine (M00570)
Leucine biosynthesis, 2-oxoisovalerate => 2-oxoisocaproate (M00432)
